Selenocysteinyl-tRNA(Sec) biosynthesis in Kocuria turfanensis

Class: Aminoacyl-tRNA biosynthesis. Proteins placed by automatic annotation (unreviewed entries).

Sub-pathway: L-seryl-tRNA(Sec) from L-serine and tRNA(Sec)
Step 1 of 1: serine--tRNA ligase (EC 6.1.1.11). Genes: serS (KTU01_14530, A0A512IC96)
  tRNA(Ser) + L-serine + ATP = L-seryl-tRNA(Ser) + AMP + diphosphate + H(+) [RHEA:12292]
  tRNA(Sec) + L-serine + ATP = L-seryl-tRNA(Sec) + AMP + diphosphate + H(+) [RHEA:42580]

Sub-pathway: selenocysteinyl-tRNA(Sec) from L-seryl-tRNA(Sec) (bacterial route)
Step 1 of 1: L-seryl-tRNA(Sec) selenium transferase (EC 2.9.1.1). Genes: selA (KTU01_26600, A0A512IFV1)
  L-seryl-tRNA(Sec) + selenophosphate + H(+) = L-selenocysteinyl-tRNA(Sec) + phosphate [RHEA:22728]
